A KEGG organism pathway
Organism: Planktothrix rubescens (Prokaryotes > Bacteria > Cyanobacteriota > Planktothrix)
Genes are placed on KEGG's reference pathway by orthology. The organism may not use every step.

[Reactions]
- 1D-myo-Inositol 3-phosphate => myo-Inositol. 1D-myo-Inositol 3-phosphate + H2O <=> myo-Inositol + Orthophosphate (R01187, EC 3.1.3.25). Catalysed by myo-inositol-1(or 4)-monophosphatase: suhB (PCC7821_00141), suhB (PCC7821_03050).
- Inositol 1-phosphate => myo-Inositol. Inositol 1-phosphate + H2O <=> myo-Inositol + Orthophosphate (R01185, EC 3.1.3.25). Catalysed by myo-inositol-1(or 4)-monophosphatase: suhB.
- 3-Oxopropanoate => Acetyl-CoA. 3-Oxopropanoate + CoA + NAD+ <=> Acetyl-CoA + CO2 + NADH + H+ (R00705, EC 1.2.1.18, 1.2.1.27). Catalysed by malonate-semialdehyde dehydrogenase (acetylating) / methylmalonate-semialdehyde dehydrogenase: iolA2 (PCC7821_00473).
- 3-Oxopropanoate => Acetyl-CoA. 3-Oxopropanoate + CoA + NADP+ <=> Acetyl-CoA + CO2 + NADPH + H+ (R00706, EC 1.2.1.18). Catalysed by malonate-semialdehyde dehydrogenase (acetylating) / methylmalonate-semialdehyde dehydrogenase: iolA2.
- Glycerone phosphate => D-Glyceraldehyde 3-phosphate. D-Glyceraldehyde 3-phosphate <=> Glycerone phosphate (R01015, EC 5.3.1.1). Catalysed by triosephosphate isomerase (TIM): tpiA (PCC7821_02560).
- myo-Inositol 4-phosphate => myo-Inositol. myo-Inositol 4-phosphate + H2O <=> myo-Inositol + Orthophosphate (R01186, EC 3.1.3.25). Catalysed by myo-inositol-1(or 4)-monophosphatase: suhB.

This pathway is Inositol phosphate metabolism - Planktothrix rubescens.
KEGG pathway prun00562
Class: Metabolism > Carbohydrate metabolism
